RNA processing > organelle machinery > RNA modification > C-to-U RNA editing > PPR-type RNA editing factor activities > RNA editing factor (ECD1)
Manihot esculenta, MapMan bin assignment (MapMan store resource 540)

Identifier: 16.6.2.2.4.55
Parent bin: RNA processing > organelle machinery > RNA modification > C-to-U RNA editing > PPR-type RNA editing factor activities

Genes assigned to this bin (1):
- LOC110620069 (pentatricopeptide repeat-containing protein At3g49170, chloroplastic)
